A KEGG organism pathway
Organism: Neomonachus schauinslandi (Hawaiian monk seal) (Eukaryotes > Animals > Mammals > Carnivora)
Derived from the reference map by orthology, which does not show that the pathway is active here.

Interactions and regulation (reference wiring, genes placed by orthology):
* Key: -> activation, -| inhibition, => induced expression, =| repressed expression, --- binding, -+- dissociation, ..> indirect effect, -/- lost interaction, ... state change.
* Calcitriol --- VDR
* VDR => SLC34A2/SLC34A1; TRPV6; S100G; ATP2B3 group (ATP2B3, ATP2B4, ATP2B1, ATP2B2); SLC8A3/SLC8A2/SLC8A1
* Calcium cation --- S100G
* S100G -+- Calcium cation
* Copper --- 110573831 [MT1_2] group (110573831 [MT1_2], 110580157 [MT1_2], 110593276 [MT1_2], 110593284 [MT1_2])
* 110573831 [MT1_2] group --- Zinc cation
* SLC40A1 --- HEPHL1/HEPH
* Fe3+ --- 110570737 [TF]/110570839 [TF]
* Copper --- ATOX1/110576434 [ATOX1]

Genes:
* HMOX1 (110578095): heme oxygenase 1 [K00510; EC 1.14.14.18]
* 110569607: ferritin heavy chain-like [K00522; EC 1.16.3.1]
* 110569635: ferritin heavy chain-like [K00522; EC 1.16.3.1]
* 110573118: ferritin heavy chain-like [K00522; EC 1.16.3.1]
* 110573139: ferritin heavy chain-like [K00522; EC 1.16.3.1]
* 110573164: ferritin heavy chain-like [K00522; EC 1.16.3.1]
* FTH1 (110575891): ferritin heavy chain [K00522; EC 1.16.3.1]
* 110587717: ferritin heavy chain-like [K00522; EC 1.16.3.1]
* 110588696: ferritin heavy chain-like [K00522; EC 1.16.3.1]
* 123323391: ferritin heavy chain-like [K00522; EC 1.16.3.1]
* 123324039: ferritin heavy chain-like [K00522; EC 1.16.3.1]
* FXYD2 (110586251): sodium\/potassium-transporting ATPase subunit gamma [K01538]
* ATP1A2 (110573336): sodium\/potassium-transporting ATPase subunit alpha-2 [K01539; EC 7.2.2.13]
* 110573415: sodium\/potassium-transporting ATPase subunit alpha-4 isoform X1 [K01539; EC 7.2.2.13]
* ATP1A1 (110580523): sodium\/potassium-transporting ATPase subunit alpha-1 isoform X1 [K01539; EC 7.2.2.13]
* ATP1A3 (110582287): sodium\/potassium-transporting ATPase subunit alpha-3 [K01539; EC 7.2.2.13]
* ATP1B3 (110570633): sodium/potassium-transporting ATPase subunit beta-3 [K01540]
* ATP1B1 (110574151): sodium/potassium-transporting ATPase subunit beta-1 [K01540]
* ATP1B4 (110576864): protein ATP1B4 isoform X1 [K01540]
* ATP1B2 (110584657): sodium/potassium-transporting ATPase subunit beta-2 [K01540]
* 110585337: sodium/potassium-transporting ATPase subunit beta-3-like [K01540]
* TRPV6 (110582915): transient receptor potential cation channel subfamily V member 6 isoform X1 [K04975]
* TRPM6 (110584290): transient receptor potential cation channel subfamily M member 6 [K04981; EC 2.7.11.1]
* TRPM7 (110583774): transient receptor potential cation channel subfamily M member 7 [K04982; EC 2.7.11.1]
* CLCN2 (110582561): chloride channel protein 2 [K05011]
* SLC6A19 (110577701): sodium-dependent neutral amino acid transporter B(0)AT1 [K05334]
* SLC8A3 (110571421): solute carrier family 8 (sodium/calcium exchanger) [K05849]
* SLC8A2 (110572811): solute carrier family 8 (sodium/calcium exchanger) [K05849]
* SLC8A1 (110587544): solute carrier family 8 (sodium/calcium exchanger) [K05849]
* ATP2B3 (110574545): P-type Ca2+ transporter type 2B [K05850; EC 7.2.2.10]
* ATP2B4 (110577271): P-type Ca2+ transporter type 2B [K05850; EC 7.2.2.10]
* ATP2B1 (110577878): P-type Ca2+ transporter type 2B [K05850; EC 7.2.2.10]
* ATP2B2 (110585076): P-type Ca2+ transporter type 2B [K05850; EC 7.2.2.10]
* 110576434: copper chaperone [K07213]
* ATOX1 (110586910): copper chaperone [K07213]
* 110592082: plasma membrane ascorbate-dependent reductase [K08370; EC 7.2.1.3]
* VDR (110593603): vitamin D3 receptor [K08539]
* SLC9A3 (110577704): solute carrier family 9 (sodium/hydrogen exchanger), member 3 [K12040]
* FTL (110572855): ferritin light chain [K13625]
* 110573270: ferritin light chain-like [K13625]
* 110577263: ferritin light chain-like [K13625]
* 110581858: ferritin light chain-like [K13625]
* 110583280: ferritin light chain-like [K13625]
* 110589016: ferritin light chain-like [K13625]
* 110590311: ferritin light chain-like [K13625]
* 110591064: ferritin light chain-like [K13625]
* SLC26A3 (110574263): solute carrier family 26 (chloride anion exchanger), member 3 [K14078]
* SLC5A1 (110592579): sodium\/glucose cotransporter 1 isoform X1 [K14158]
* SLC46A1 (110592959): MFS transporter, PCFT/HCP family, solute carrier family 46 (folate transporter), member 1 [K14613]
* SLC34A2 (110571349): sodium-dependent phosphate transport protein 2B [K14683]
* SLC34A1 (110588457): sodium-dependent phosphate transport protein 2A [K14683]
* SLC40A1 (110591824): solute carrier family 40 (iron-regulated transporter), member 1 [K14685]
* SLC31A1 (110581554): solute carrier family 31 (copper transporter), member 1 [K14686]
* SLC30A1 (110574099): solute carrier family 30 (zinc transporter), member 1 [K14688]
* SLC26A6 (110577572): solute carrier family 26 (sulfate anion transporter), member 6 [K14704]
* SLC26A9 (110577335): solute carrier family 26 (sulfate anion transporter), member 9 [K14706]
* SLC39A4 (110579266): solute carrier family 39 (zinc transporter), member 4 [K14710]
* S100G (110572559): protein S100-G [K14734]
* HEPHL1 (110570982): hephaestin [K14735; EC 1.16.3.1]
* HEPH (110571783): hephaestin [K14735; EC 1.16.3.1]
* 110570737: inhibitor of carbonic anhydrase-like isoform X1 [K14736]
* 110570839: LOW QUALITY PROTEIN: serotransferrin-like [K14736]
* STEAP1 (110580097): metalloreductase STEAP1 [K14737; EC 1.16.1.-]
* STEAP2 (110580079): metalloreductase STEAP2 [K14738; EC 1.16.1.-]
* 110573831: metallothionein-1X [K14739]
* 110580157: metallothionein-1 [K14739]
* 110593276: metallothionein-1 [K14739]
* 110593284: metallothionein-2 [K14739]
* ATP7B (110570325): P-type Cu+ transporter [K17686; EC 7.2.2.8]
* ATP7A (110570828): P-type Cu+ transporter [K17686; EC 7.2.2.8]
* SLC11A2 (110593642): natural resistance-associated macrophage protein 2 [K21398]
* HMOX2 (110588012): heme oxygenase 2 [K21418; EC 1.14.14.18]

Name of this pathway: Mineral absorption - Neomonachus schauinslandi (Hawaiian monk seal)
KEGG pathway nsu04978
Class: Organismal Systems > Digestive system
